Tetrahydrofolate interconversion in Hydrogenophaga aromaticivorans

Class: One-carbon metabolism. Proteins placed by automatic annotation (unreviewed entries).

Member: glycine hydroxymethyltransferase (EC 2.1.2.1). Genes: glyA (F3K02_09340, A0A7Y8KXW1)
  (6R)-5,10-methylene-5,6,7,8-tetrahydrofolate + glycine + H2O = (6S)-5,6,7,8-tetrahydrofolate + L-serine [RHEA:15481]
Member: methylenetetrahydrofolate reductase (NADH) (EC 1.5.1.54); methylenetetrahydrofolate reductase [NAD(P)H] (EC 1.5.1.20). Genes: metF (F3K02_00790, A0A7Y8GTB2)
  (6S)-5-methyl-5,6,7,8-tetrahydrofolate + NAD(+) = (6R)-5,10-methylene-5,6,7,8-tetrahydrofolate + NADH + H(+) [RHEA:19821]
Member: methenyltetrahydrofolate cyclohydrolase (EC 3.5.4.9); methylenetetrahydrofolate dehydrogenase (NADP(+)) (EC 1.5.1.5). Genes: folD (F3K02_08160, A0A7Y8KXE8)
  (6R)-5,10-methenyltetrahydrofolate + H2O = (6R)-10-formyltetrahydrofolate + H(+) [RHEA:23700]
  (6R)-5,10-methylene-5,6,7,8-tetrahydrofolate + NADP(+) = (6R)-5,10-methenyltetrahydrofolate + NADPH [RHEA:22812]
